Staphylococcus aureus subsp. aureus Gv88

Carbohydrate-active enzymes of this genome, by CAZy family (locus or protein name [GenBank protein]).
Taxonomy ID: 46170
Lineage: cellular organisms; Bacteria; Bacillati; Bacillota; Bacilli; Caryophanales; Staphylococcaceae; Staphylococcus; Staphylococcus aureus
Glycoside Hydrolases (GH) in 17 proteins; GlycosylTransferases (GT) in 21 proteins; Polysaccharide Lyases (PL) in 1 proteins; Carbohydrate Esterases (CE) in 2 proteins; Carbohydrate-Binding Modules (CBM) in 6 proteins

GH1
  SAGV88_02542 (LacG) [ALY29834.1]
  SAGV88_00294 (BglA) [ALY27846.1]
GH13
  SAGV88_00549 (TreA) [ALY28069.1]
  SAGV88_01772 [ALY29163.1]
GH23
  SAGV88_00459 [ALY27991.1]
GH32
  SAGV88_02355 (ScrB) [ALY29684.1]
GH73
  SAGV88_02060 [ALY29425.1]
  SAGV88_02986 [ALY30240.1]
  SAGV88_02664 [ALY29950.1]
  SAGV88_03062 [ALY30309.1]
  SAGV88_01125 (AtL) [ALY28584.1]
  SAGV88_01268 [ALY28703.1]
GH170
  SAGV88_00212 [ALY27776.1]
GHnc
  SAGV88_01698 [ALY29099.1]
  SAGV88_02271 [ALY29613.1]
  SAGV88_02960 [ALY30216.1]
  SAGV88_02429 [ALY29741.1]
GT2
  SAGV88_00821 [ALY28303.1]
  SAGV88_02954 (CrtQ) [ALY30211.1]
  SAGV88_03992 (IcaA) [ALY30455.1]
  SAGV88_00285 [ALY27837.1]
  SAGV88_00751 [ALY28237.1]
GT4
  SAGV88_03066 [ALY30313.1]
  SAGV88_00665 [ALY28161.1]
  SAGV88_01105 [ALY28566.1]
  SAGV88_00180 [ALY27746.1]
  SAGV88_01652 [ALY29054.1]
  SAGV88_00148 [ALY27717.1]
  SAGV88_00666 [ALY28162.1]
GT8
  SAGV88_03065 [ALY30312.1]
GT26
  SAGV88_00747 (TagA) [ALY28233.1]
GT28
  SAGV88_01610 (MurG) [ALY29015.1]
  SAGV88_01084 (UgtP) [ALY28547.1]
GT51
  SAGV88_02183 [ALY29532.1]
  SAGV88_01644 (PonA) [ALY29046.1]
  SAGV88_02008 (SgtA) [ALY29378.1]
GT119
  SAGV88_01190 [ALY28641.1]
  SAGV88_02416 [ALY29728.1]
PL8
  SAGV88_02555 (HysA) [ALY29846.1]
CE4
  SAGV88_03087 (IcaB) [ALY30331.1]
CE9
  SAGV88_00818 (NagA) [ALY28300.1]
CBM50
  SAGV88_00129 (SpA) [ALY27701.1]
  SAGV88_00880 [ALY28357.1]
  SAGV88_01676 (EbpS) [ALY29077.1]
  SAGV88_01404 [ALY28825.1]
CBM50+CBM50
  SAGV88_00777 [ALY28263.1]
CBM50+CBM50+CBM50
  SAGV88_00537 (Sle1) [ALY28059.1]